A KEGG organism pathway
Organism: Liberibacter crescens (Prokaryotes > Bacteria > Alphaproteobacteria > Liberibacter)
Projected from a reference pathway through KEGG orthologs, so not all of it need apply to this organism.

Genes
  B488_05940: D-alanine--D-alanine ligase [K01921; EC 6.3.2.4]
  B488_03160: Alanine racemase [K01775; EC 5.1.1.1]
  B488_07150: UDP-N-acetylmuramoylalanyl-D-glutamyl-2,6-diaminopimelate--D-alanyl-D-alanine ligase [K01929; EC 6.3.2.10]
  B488_07140: Phospho-N-acetylmuramoyl-pentapeptide-transferase [K01000; EC 2.7.8.13]
  B488_07110: Undecaprenyl-PP-MurNAc-pentapeptide-UDPGlcNAc GlcNAc transferase [K02563; EC 2.4.1.227]

The pathway described above: Vancomycin resistance - Liberibacter crescens
KEGG pathway lcc01502
Class: Human Diseases > Drug resistance: antimicrobial

Vancomycin (VCM) is a glycopeptide antibiotic agent that inhibits the synthesis of peptidolgycan in the production of bacterial cell walls. It is active in most Gram-positive bacteria and acts by binding to the D-Ala-D-Ala C-terminus of pentapeptide, thus blocking the addition of subunits to the peptidoglycan backbone. The resistance to VCM was first described among enterococci in the late 1980s in Europe. Subsequently, vancomycin-resistant enteococci (VRE) have been observed in many countries. The genes encoding resistance are carried on plasmids that can tranfer themselves from cell to cell and on tranponsons that can jump from plamids to the chromosome. Up to now, at least six resistance operon types are characterized, namely VanA, VanB, VanC, VanD, VanE and VanG. The VanA and VanB operons are detected on plasmids or in the chromosome, whereas the rest are found in the chromosome. In addition, Streptomyces, which is non-pathogenic, non-glycopeptide-producing actinomycete, also shows high-level resistance to VCM. In Streptomyces, novel genes (vanK and vanJ) are characterized with no counterparts found in the resistance clusters of pathogenic bacteria. The expression of vancomycin resistance pathway is induced by the VanS-VanR two component system, and D-Ala-D-Lac or D-Ala-D-Ser dipsipeptides are formed in place of D-Ala-D-Ala dipeptide. Thus, VCM cannot bind to pentadepsipeptide[D-Lac] or pentadepsipeptide[D-Ser]. The D-Ala-D-Lac variation shows high levels of resistance to VCM, especially in VanA type, wheras the D-Ala-D-Ser variation shows low levels of resistance. The modified pepidoglycan can interact with cross-linking enzymes (PBPs), thus cell wall is successfully formed.
